Protein biosynthesis > organelle machinery > plastidial ribosome > large ribosomal subunit proteome > component psRPL18
Elaeis guineensis, MapMan bin assignment (PLAZA 5.0)

Identifier: 17.7.2.1.16
Parent bin: Protein biosynthesis > organelle machinery > plastidial ribosome > large ribosomal subunit proteome

Genes assigned to this bin (1):
- p5.00_sc00148_p0049
